DTDP-L-rhamnose biosynthesis in Fictibacillus aquaticus

Class: Carbohydrate biosynthesis. Proteins placed by automatic annotation (unreviewed entries).

Other members. Genes: CGZ90_03820 (A0A235FCD9)
